Lipopolysaccharide biosynthesis in Tenacibaculum skagerrakense

Class: Bacterial outer membrane biogenesis. Proteins placed by automatic annotation (unreviewed entries).

Member: 3-deoxy-8-phosphooctulonate synthase (EC 2.5.1.55). Genes: EV195_101830 (A0A4R2P1V6)
  D-arabinose 5-phosphate + phosphoenolpyruvate + H2O = 3-deoxy-alpha-D-manno-2-octulosonate-8-phosphate + phosphate [RHEA:14053]
